Pathway: Pyrimidine metabolism - Ehrlichia muris
KEGG pathway emr00240
Organism: Ehrlichia muris (Prokaryotes > Bacteria > Alphaproteobacteria > Ehrlichia)
Projected from a reference pathway through KEGG orthologs, so not all of it need apply to this organism.
Class: Metabolism > Nucleotide metabolism

Pyrimidine deoxyribonucleotide biosynthesis, UDP => dTTP (module M00938, complete in this genome):
(1) UDP => dUDP. dUDP + Thioredoxin disulfide + H2O <=> Thioredoxin + UDP (R02018, EC 1.17.4.1). Catalysed by ribonucleoside-diphosphate reductase alpha chain: EMUR_02975; ribonucleoside-diphosphate reductase beta chain: EMUR_01590.
(2) dUDP <=> dUTP. ATP + dUDP <=> ADP + dUTP (R02331, EC 2.7.4.6). Catalysed by nucleoside-diphosphate kinase: ndk (EMUR_04540).
(3) dUTP => dUMP. dUTP + H2O <=> dUMP + Diphosphate (R02100, EC 3.6.1.23). Catalysed by dUTP diphosphatase: EMUR_02765.
(4) dUMP => dTMP. 5,10-Methylenetetrahydrofolate + dUMP + NADPH + H+ <=> Tetrahydrofolate + dTMP + NADP+ (R06613, EC 2.1.1.148). Catalysed by thymidylate synthase (FAD): EMUR_03605.
(5) dTMP => dTDP. ATP + dTMP <=> ADP + dTDP (R02094, EC 2.7.4.9). Catalysed by dTMP kinase: EMUR_03950.
(6) dTDP <=> dTTP. ATP + dTDP <=> ADP + dTTP (R02093, EC 2.7.4.6). Catalysed by nucleoside-diphosphate kinase: ndk.

Pyrimidine ribonucleotide biosynthesis, UMP => UDP/UTP,CDP/CTP (module M00052, complete in this genome):
(1) UMP <=> UDP. ATP + UMP <=> ADP + UDP (R00158, EC 2.7.4.22). Catalysed by uridylate kinase: pyrH (EMUR_03825).
(2) UDP <=> UTP. ATP + UDP <=> ADP + UTP (R00156, EC 2.7.4.6). Catalysed by nucleoside-diphosphate kinase: ndk.
(3) UTP => CTP. ATP + UTP + Ammonia <=> ADP + Orthophosphate + CTP (R00571, EC 6.3.4.2). Catalysed by CTP synthase: pyrG (EMUR_00525). Alternatively: ATP + UTP + L-Glutamine + H2O <=> ADP + Orthophosphate + CTP + L-Glutamate (R00573, EC 6.3.4.2). Catalysed by CTP synthase: pyrG.
(4) CTP <=> CDP. ATP + CDP <=> ADP + CTP (R00570, EC 2.7.4.6). Catalysed by nucleoside-diphosphate kinase: ndk.

Deoxyribonucleotide biosynthesis, ADP/GDP/CDP/UDP => dATP/dGTP/dCTP/dUTP (module M00053, complete in this genome):
(1) ADP => dADP. dADP + Thioredoxin disulfide + H2O <=> Thioredoxin + ADP (R02017, EC 1.17.4.1). Catalysed by ribonucleoside-diphosphate reductase alpha chain: EMUR_02975; ribonucleoside-diphosphate reductase beta chain: EMUR_01590.
(2) dADP => dATP. ATP + dADP <=> ADP + dATP (R01137, EC 2.7.4.6). Catalysed by nucleoside-diphosphate kinase: ndk.
(3) New starting compound: GDP => dGDP. dGDP + Thioredoxin disulfide + H2O <=> GDP + Thioredoxin (R02019, EC 1.17.4.1). Catalysed by ribonucleoside-diphosphate reductase alpha chain: EMUR_02975; ribonucleoside-diphosphate reductase beta chain: EMUR_01590.
(4) dGDP => dGTP. ATP + dGDP <=> ADP + dGTP (R01857, EC 2.7.4.6). Catalysed by nucleoside-diphosphate kinase: ndk.
(5) New starting compound: CDP => dCDP. dCDP + Thioredoxin disulfide + H2O <=> Thioredoxin + CDP (R02024, EC 1.17.4.1). Catalysed by ribonucleoside-diphosphate reductase alpha chain: EMUR_02975; ribonucleoside-diphosphate reductase beta chain: EMUR_01590.
(6) dCDP <=> dCTP. ATP + dCDP <=> ADP + dCTP (R02326, EC 2.7.4.6). Catalysed by nucleoside-diphosphate kinase: ndk.
(7) New starting compound: UDP => dUDP. Reaction R02018 (EMUR_02975, EMUR_01590), as in step 1 of module M00938.
(8) dUDP <=> dUTP. Reaction R02331 (ndk), as in step 2 of module M00938.

De novo pyrimidine biosynthesis, glutamine (+ PRPP) => UMP (module M00051, partly present):
(1) L-Glutamine => Carbamoyl phosphate. 2 ATP + L-Glutamine + HCO3- + H2O <=> 2 ADP + Orthophosphate + L-Glutamate + Carbamoyl phosphate (R00575, EC 6.3.5.5). Catalysed by carbamoyl-phosphate synthase large subunit: EMUR_03335; carbamoyl-phosphate synthase small subunit: EMUR_02755.
(2) Carbamoyl phosphate => N-Carbamoyl-L-aspartate. Carbamoyl phosphate + L-Aspartate <=> Orthophosphate + N-Carbamoyl-L-aspartate (R01397, EC 2.1.3.2). Catalysed by aspartate carbamoyltransferase catalytic subunit: EMUR_02245.
(3) N-Carbamoyl-L-aspartate <=> (S)-Dihydroorotate. (S)-Dihydroorotate + H2O <=> N-Carbamoyl-L-aspartate (R01993, EC 3.5.2.3). Catalysed by dihydroorotase: EMUR_03355.
(4) (S)-Dihydroorotate <=> Orotate. (S)-Dihydroorotate + Quinone <=> Orotate + Hydroquinone (R01868, EC 1.3.5.2). Catalysed by dihydroorotate dehydrogenase: EMUR_00875.
(5) Orotate + 5-Phospho-alpha-D-ribose 1-diphosphate <=> Orotidine 5'-phosphate. Orotidine 5'-phosphate + Diphosphate <=> Orotate + 5-Phospho-alpha-D-ribose 1-diphosphate (R01870, EC 2.4.2.10). Catalysed by orotate phosphoribosyltransferase: EMUR_04500.
(6) Orotidine 5'-phosphate => UMP. Orotidine 5'-phosphate <=> UMP + CO2 (R00965, EC 4.1.1.23). Catalysed by orotidine-5'-phosphate decarboxylase: EMUR_01470.

Further reactions:
* UMP => Uridine. UMP + H2O <=> Uridine + Orthophosphate (R00963, EC 3.1.3.5). Catalysed by 5'/3'-nucleotidase: EMUR_01475.
* dUMP => dUDP. ATP + dUMP <=> ADP + dUDP (R02098, EC 2.7.4.9). Catalysed by dTMP kinase: EMUR_03950.
* dUMP => Deoxyuridine. dUMP + H2O <=> Deoxyuridine + Orthophosphate (R02102, EC 3.1.3.5). Catalysed by 5'/3'-nucleotidase: EMUR_01475.
* dTMP => Thymidine. dTMP + H2O <=> Thymidine + Orthophosphate (R01569, EC 3.1.3.5). Catalysed by 5'/3'-nucleotidase: EMUR_01475.
* dTTP => dTMP. dTTP + H2O <=> dTMP + Diphosphate (R11323, EC 3.6.1.-). Catalysed by nucleoside triphosphate pyrophosphatase: EMUR_02715.
* UTP => UMP. UTP + H2O <=> UMP + Diphosphate (R00662, EC 3.6.1.-). Catalysed by nucleoside triphosphate pyrophosphatase: EMUR_02715.
* CTP => CMP. CTP + H2O <=> CMP + Diphosphate (R00515, EC 3.6.1.-). Catalysed by nucleoside triphosphate pyrophosphatase: EMUR_02715.
* CMP => Cytidine. CMP + H2O <=> Cytidine + Orthophosphate (R00511, EC 3.1.3.5). Catalysed by 5'/3'-nucleotidase: EMUR_01475.
* CMP <=> CDP. ATP + CMP <=> ADP + CDP (R00512, EC 2.7.4.25). Catalysed by CMP/dCMP kinase: EMUR_03240.
* dCMP => Deoxycytidine. dCMP + H2O <=> Deoxycytidine + Orthophosphate (R01664, EC 3.1.3.5). Catalysed by 5'/3'-nucleotidase: EMUR_01475.
* dCMP <=> dCDP. ATP + dCMP <=> ADP + dCDP (R01665, EC 2.7.4.25). Catalysed by CMP/dCMP kinase: EMUR_03240.
* 2'-Deoxy-5-hydroxymethylcytidine-5'-diphosphate => 2'-Deoxy-5-hydroxymethylcytidine-5'-triphosphate. 2'-Deoxy-5-hydroxymethylcytidine-5'-diphosphate + ATP <=> 2'-Deoxy-5-hydroxymethylcytidine-5'-triphosphate + ADP (R00139, EC 2.7.4.6). Catalysed by nucleoside-diphosphate kinase: ndk.
* dCTP => dUTP. dCTP + H2O <=> dUTP + Ammonia (R02325, EC 3.5.4.13). Catalysed by dCTP deaminase: EMUR_03705.
* 3'-UMP => Uridine. 3'-UMP + H2O <=> Uridine + Orthophosphate (R01877, EC 3.1.3.6). Catalysed by 5'/3'-nucleotidase: EMUR_01475.
* 3'-CMP => Cytidine. 3'-CMP + H2O <=> Cytidine + Orthophosphate (R02370, EC 3.1.3.6). Catalysed by 5'/3'-nucleotidase: EMUR_01475.

Modules complete in this genome:
* Pyrimidine ribonucleotide biosynthesis, UMP => UDP/UTP,CDP/CTP (M00052)
* Deoxyribonucleotide biosynthesis, ADP/GDP/CDP/UDP => dATP/dGTP/dCTP/dUTP (M00053)
* Pyrimidine deoxyribonucleotide biosynthesis, UDP => dTTP (M00938)
